Organism: Enterococcus saccharolyticus subsp. saccharolyticus ATCC 43076. Proteins placed by automatic annotation (unreviewed entries).

Sub-pathway: phenylpyruvate from prephenate
Step 1 of 1: prephenate dehydratase (EC 4.2.1.51). Genes: pheA (OMQ_01305, S0JND8)
  prephenate + H(+) = 3-phenylpyruvate + CO2 + H2O [RHEA:21648]

Pathway: L-phenylalanine biosynthesis (amino-acid biosynthesis) in Enterococcus saccharolyticus subsp. saccharolyticus ATCC 43076.
